MapMan bin: Protein biosynthesis > ribosome biogenesis > small ribosomal subunit (SSU) > SSU processome > pre-40S ribosomal subunit nuclear assembly > assembly factor (UTP11)
Species: Durio zibethinus
Database: MapMan bin assignment (PLAZA 5.0)
Identifier: 17.1.3.2.1.12
Parent bin: Protein biosynthesis > ribosome biogenesis > small ribosomal subunit (SSU) > SSU processome > pre-40S ribosomal subunit nuclear assembly

Genes assigned to this bin (2):
- Duzib052G0496
- Duzib248G1029
